# Longevity regulating pathway - worm - Caenorhabditis briggsae (nematode)
KEGG pathway cbr04212
Organism: Caenorhabditis briggsae (nematode) (Eukaryotes > Animals > other Ecdysozoa > Nematodes)
Projected from a reference pathway through KEGG orthologs, so not all of it need apply to this organism.
Class: Organismal Systems > Aging

The nematode Caenorhabditis elegans has proven to be a very useful tool for studying the genetics of longevity due to its simple biology. Over 70 genes have been found to influence lifespan in this worm. The majority of the genes could be placed into canonical longevity pathways including insulin/IGF, germline, TOR signaling, and mitochondrial respiration. The insulin/IGF-1 signaling (IIS) pathway is a central regulator of life span. Transcription factors regulated by the IIS and the TOR-S6K pathways are implicated in the anti-aging effects of Dietary restriction (DR). Lifespan extension via germline removal depends on at least four signaling mechanisms: reduced TOR signaling, DAF-16/FOXO regulation, increased steroid signaling via the DAF-36/DAF-9/DAF-12 pathway, and increased NHR-80/HNF-4 signaling. The mitochondrial unfolded protein response (UPRmt), a mitochondrial stress response, can be regarded as a hormetic mechanism that extends lifespan in spite of mitochondrial dysfunction. Longevity- promoting compounds such as rapamycin and resveratrol also induce mitonuclear imbalance that activates the UPRmt.

[Interactions and regulation (reference wiring, genes placed by orthology)]
Cbr-jkk-1 activates Cbr-jnk-1/Cbr-kgb-1 by phosphorylation.
Cbr-jnk-1/Cbr-kgb-1 activates Cbr-daf-16 by phosphorylation.
Cbr-daf-16 induces expression of Cbr-mtl-1, Cbr-sod-2, Cbr-ctl-3/Cbr-ctl-2, Cbr-gst-36 group (Cbr-gst-36, Cbr-gst-6.1, CBG_02265 [GST], Cbr-gst-9, Cbr-gst-3, CBG_03451 [GST], Cbr-gst-4, CBG_03453 [GST], CBG_04233 [GST], CBG_06384 [GST], Cbr-gsto-1.1, Cbr-gsto-1.2, Cbr-gsto-2, Cbr-gst-5, Cbr-gst-39, Cbr-gst-24, Cbr-gst-20, Cbr-gst-38, Cbr-gst-6.2, Cbr-gst-7) and CBG_04591 [HSP16.1] group (CBG_04591 [HSP16.1], CBG_04608 [HSP16.1], CBG_19184 [HSP16.1], CBG_19186 [HSP16.1], CBG_04592 [HSP16.49], CBG_04605 [HSP16.49], CBG_04607 [HSP16.49], CBG_19185 [HSP16.49], CBG_19187 [HSP16.49], Cbr-hsp-12.6, Cbr-sip-1).
Cbr-daf-2 activates Cbr-ist-1 and Cbr-age-1.
Cbr-ist-1 activates Cbr-age-1.
Cbr-age-1 activates Phosphatidylinositol-3,4,5-trisphosphate.
Phosphatidylinositol-3,4,5-trisphosphate activates CBG_00206 [AKT]/Cbr-akt-1.
CBG_00206 [AKT]/Cbr-akt-1 inhibits Cbr-daf-16 by phosphorylation.
Cbr-sir-2.1 inhibits Cbr-hcf-1.
Cbr-hcf-1 inhibits Cbr-daf-16.
Cbr-smk-1 activates Cbr-daf-16.
The complex of Cbr-hsb-1 + Cbr-ddl-1 + Cbr-ddl-2 inhibits Cbr-hsf-1.
Cbr-sek-1 activates Cbr-pmk-3/Cbr-pmk-2/Cbr-pmk-1 by phosphorylation.
Cbr-pmk-3/Cbr-pmk-2/Cbr-pmk-1 activates Cbr-skn-1 by phosphorylation.
Cbr-skn-1 induces expression of Cbr-gcs-1.
Cbr-hsf-1 induces expression of CBG_04591 [HSP16.1] group.
Cbr-let-363 activates CBG_10201 [RPS6KB] group (CBG_10201 [RPS6KB], Cbr-rsks-1, CBG_16239 [RPS6KB], CBG_16302 [RPS6KB], CBG_24789 [RPS6KB]) by phosphorylation.
Cbr-let-363 indirectly inhibits Cbr-daf-16.
CBG_10201 [RPS6KB] group inhibits Cbr-pha-4.
Cbr-pha-4 induces expression of Cbr-unc-51/CBG_24636 [ULK2] and Cbr-lgg-1.
Cbr-daf-16 induces expression of Cbr-lipl-4 and Cbr-lips-17.
The complex of Cbr-par-5/Cbr-ftt-2 + CBG_21702 [RNASEK] activates Cbr-tcer-1.
Cbr-tcer-1 activates Cbr-daf-16.
Cbr-daf-36 activates Delta4-Dafachronic acid/Delta7-Dafachronic acid.
Delta4-Dafachronic acid/Delta7-Dafachronic acid activates Cbr-daf-12.
Cbr-daf-12 indirectly activates Cbr-nhr-80.
Cbr-daf-12 induces expression of Cbr-fard-1.
Cbr-nhr-80 induces expression of Cbr-fat-6/CBG_17045 [SCD]/Cbr-fat-5.
Cbr-fat-6/CBG_17045 [SCD]/Cbr-fat-5 activates (9Z)-Octadecenoic acid.
CBG_10440 [DAF9]/Cbr-daf-9 activates Delta4-Dafachronic acid/Delta7-Dafachronic acid.
NAD+ activates Cbr-sir-2.1.
Cbr-vhl-1 inhibits Cbr-hif-1.
Superoxide indirectly activates Cbr-daf-16.
The complex of Cbr-atf-5/CBG_25702 [ATF4] + Cbr-ubl-5 + Cbr-dve-1 induces expression of Cbr-hsp-6, Cbr-hsp-60 and Cbr-clpp-1.

[Genes]
Cbr-jkk-1 (CBG_14676): Protein CBR-JKK-1 [K19763; EC 2.7.12.2]
Cbr-jnk-1 (CBG_05733): Protein CBR-JNK-1 [K04440; EC 2.7.11.24]
Cbr-kgb-1 (CBG_13536): Protein CBR-KGB-1 [K04440; EC 2.7.11.24]
Cbr-daf-2 (CBG_15732): Protein CBR-DAF-2 [K04527; EC 2.7.10.1]
Cbr-ist-1 (CBG_10979): Protein CBR-IST-1 [K16172]
Cbr-age-1 (CBG_02868): Protein CBR-AGE-1 [K00922; EC 2.7.1.153]
CBG_00206: Protein CBG00206 [K04456; EC 2.7.11.1]
Cbr-akt-1 (CBG_09565): Protein CBR-AKT-1 [K04456; EC 2.7.11.1]
Cbr-daf-16 (CBG_12825): Protein CBR-DAF-16 [K09408]
Cbr-sir-2.1 (CBG_23756): Protein CBR-SIR-2.1 [K11411; EC 2.3.1.286]
Cbr-hcf-1 (CBG_17668): Protein CBR-HCF-1 [K27390]
Cbr-smk-1 (CBG_01474): Protein CBR-SMK-1 [K17491]
Cbr-mtl-1 (CBG_18996): Protein CBR-MTL-1 [K14739]
Cbr-sod-2 (CBG_12726): Protein CBR-SOD-2 [K04564; EC 1.15.1.1]
Cbr-ctl-3 (CBG_20805): Protein CBR-CTL-3 [K03781; EC 1.11.1.6]
Cbr-ctl-2 (CBG_20807): Protein CBR-CTL-2 [K03781; EC 1.11.1.6]
Cbr-gst-36 (CBG_01908): Protein CBR-GST-36 [K00799; EC 2.5.1.18]
Cbr-gst-6.1 (CBG_02264): Protein CBR-GST-6.1 [K00799; EC 2.5.1.18]
CBG_02265: Protein CBG02265 [K00799; EC 2.5.1.18]
Cbr-gst-9 (CBG_02268): Protein CBR-GST-9 [K00799; EC 2.5.1.18]
Cbr-gst-3 (CBG_03411): Protein CBR-GST-3 [K00799; EC 2.5.1.18]
CBG_03451: Protein CBG03451 [K00799; EC 2.5.1.18]
Cbr-gst-4 (CBG_03452): Protein CBR-GST-4 [K00799; EC 2.5.1.18]
CBG_03453: Protein CBG03453 [K00799; EC 2.5.1.18]
CBG_04233: Protein CBG04233 [K00799; EC 2.5.1.18]
CBG_06384: Protein CBG06384 [K00799; EC 2.5.1.18]
Cbr-gsto-1.1 (CBG_12292): Protein CBR-GSTO-1.1 [K00799; EC 2.5.1.18]
Cbr-gsto-1.2 (CBG_12295): Protein CBR-GSTO-1.2 [K00799; EC 2.5.1.18]
Cbr-gsto-2 (CBG_18105): Protein CBR-GSTO-2 [K00799; EC 2.5.1.18]
Cbr-gst-5 (CBG_20632): Protein CBR-GST-5 [K00799; EC 2.5.1.18]
Cbr-gst-39 (CBG_20648): Protein CBR-GST-39 [K00799; EC 2.5.1.18]
Cbr-gst-24 (CBG_20670): Protein CBR-GST-24 [K00799; EC 2.5.1.18]
Cbr-gst-20 (CBG_20671): Protein CBR-GST-20 [K00799; EC 2.5.1.18]
Cbr-gst-38 (CBG_22850): Protein CBR-GST-38 [K00799; EC 2.5.1.18]
Cbr-gst-6.2 (CBG_24808): Protein CBR-GST-6.2 [K00799; EC 2.5.1.18]
Cbr-gst-7 (CBG_24809): Protein CBR-GST-7 [K00799; EC 2.5.1.18]
Cbr-hsb-1 (CBG_13509): Protein CBR-HSB-1 [K19765]
Cbr-ddl-1 (CBG_02459): Protein CBR-DDL-1 [K18463]
Cbr-ddl-2 (CBG_20761): Protein CBR-DDL-2 [K18461]
Cbr-hsf-1 (CBG_18699): Protein CBR-HSF-1 [K09414]
CBG_04591: Protein CBG04591 [K19766]
CBG_04608: Protein CBG04608 [K19766]
CBG_19184: Protein CBG19184 [K19766]
CBG_19186: Protein CBG19186 [K19766]
CBG_04592: Protein CBG04592 [K19767]
CBG_04605: Protein CBG04605 [K19767]
CBG_04607: Protein CBG04607 [K19767]
CBG_19185: Protein CBG19185 [K19767]
CBG_19187: Protein CBG19187 [K19767]
Cbr-hsp-12.6 (CBG_21660): Protein CBR-HSP-12.6 [K19768]
Cbr-sip-1 (CBG_18371): Protein CBR-SIP-1 [K19769]
Cbr-sek-1 (CBG_16802): Protein CBR-SEK-1 [K04433; EC 2.7.12.2]
Cbr-pmk-3 (CBG_01553): Protein CBR-PMK-3 [K04441; EC 2.7.11.24]
Cbr-pmk-2 (CBG_01554): Protein CBR-PMK-2 [K04441; EC 2.7.11.24]
Cbr-pmk-1 (CBG_01555): Protein CBR-PMK-1 [K04441; EC 2.7.11.24]
Cbr-skn-1 (CBG_19887): Protein CBR-SKN-1 [K05638]
Cbr-gcs-1 (CBG_03249): Protein CBR-GCS-1 [K11204; EC 6.3.2.2]
Cbr-let-363 (CBG_12850): Protein CBR-LET-363 [K07203; EC 2.7.11.1]
CBG_10201: Protein CBG10201 [K04688; EC 2.7.11.1]
Cbr-rsks-1 (CBG_13216): Protein CBR-RSKS-1 [K04688; EC 2.7.11.1]
CBG_16239: Protein CBG16239 [K04688; EC 2.7.11.1]
CBG_16302: Protein CBG16302 [K04688; EC 2.7.11.1]
CBG_24789: Protein CBG24789 [K04688; EC 2.7.11.1]
Cbr-pha-4 (CBG_05577): Protein CBR-PHA-4 [K08035]
Cbr-unc-51 (CBG_24635): Protein CBR-UNC-51 [K08269; EC 2.7.11.1]
CBG_24636: Protein CBG24636 [K08269; EC 2.7.11.1]
Cbr-lgg-1 (CBG_02633): Protein CBR-LGG-1 [K08341]
Cbr-par-5 (CBG_06174): Protein CBR-PAR-5 [K16197]
Cbr-ftt-2 (CBG_17289): Protein CBR-FTT-2 [K16197]
CBG_21702: Protein CBG21702 [K19770; EC 3.1.-.-]
Cbr-tcer-1 (CBG_11210): Protein CBR-TCER-1 [K12824]
Cbr-lipl-4 (CBG_18966): Protein CBR-LIPL-4 [K19771]
Cbr-lips-17 (CBG_13009): Protein CBR-LIPS-17 [K19772]
Cbr-daf-36 (CBG_09553): Protein CBR-DAF-36 [K14938; EC 1.14.19.21]
CBG_10440: Protein CBG10440 [K22878; EC 1.14.15.15]
Cbr-daf-9 (CBG_14860): Protein CBR-DAF-9 [K22878; EC 1.14.15.15]
Cbr-daf-12 (CBG_04512): Protein CBR-DAF-12 [K14035]
Cbr-fard-1 (CBG_02021): Protein CBR-FARD-1 [K13356; EC 1.2.1.84]
Cbr-nhr-80 (CBG_15730): Protein CBR-NHR-80 [K19773]
Cbr-fat-6 (CBG_06190): Protein CBR-FAT-6 [K00507; EC 1.14.19.1]
CBG_17045: Protein CBG17045 [K00507; EC 1.14.19.1]
Cbr-fat-5 (CBG_24633): Protein CBR-FAT-5 [K00507; EC 1.14.19.1]
Cbr-vhl-1 (CBG_17370): Protein CBR-VHL-1 [K03871]
Cbr-hif-1 (CBG_05540): Protein CBR-HIF-1 [K08268]
Cbr-clpp-1 (CBG_00853): Protein CBR-CLPP-1 [K01358; EC 3.4.21.92]
Cbr-haf-1 (CBG_00403): Protein CBR-HAF-1 [K19762]
Cbr-dve-1 (CBG_08165): Protein CBR-DVE-1 [K19774]
Cbr-ubl-5 (CBG_14905): Protein CBR-UBL-5 [K13113]
Cbr-atf-5 (CBG_07594): Protein CBR-ATF-5 [K04374]
CBG_25702: Protein CBG25702 [K04374]
CBG_15355: Protein CBG15355 [K17794]
Cbr-hsp-6 (CBG_08827): Protein CBR-HSP-6 [K04043]
Cbr-hsp-60 (CBG_11701): Protein CBR-HSP-60 [K04077; EC 5.6.1.7]

[Compounds on the reference map, across all species]
NAD+; Nicotinamide; Superoxide; (9Z)-Octadecenoic acid; Nicotinamide-beta-riboside; Resveratrol; Phosphatidylinositol-3,4,5-trisphosphate; Sirolimus; Delta4-Dafachronic acid; Delta7-Dafachronic acid

[Related pathways]
Autophagy - animal; mTOR signaling pathway
